# MAPK signaling pathway - Colobus angolensis palliatus (Angola colobus)
KEGG pathway cang04010
Organism: Colobus angolensis palliatus (Angola colobus) (Eukaryotes > Animals > Mammals > Primates)
Derived from the reference map by orthology, which does not show that the pathway is active here.
Class: Environmental Information Processing > Signal transduction

The mitogen-activated protein kinase (MAPK) cascade is a highly conserved module that is involved in various cellular functions, including cell proliferation, differentiation and migration. Mammals express at least four distinctly regulated groups of MAPKs, extracellular signal-related kinases (ERK)-1/2, Jun amino-terminal kinases (JNK1/2/3), p38 proteins (p38alpha/beta/gamma/delta) and ERK5, that are activated by specific MAPKKs: MEK1/2 for ERK1/2, MKK3/6 for the p38, MKK4/7 (JNKK1/2) for the JNKs, and MEK5 for ERK5. Each MAPKK, however, can be activated by more than one MAPKKK, increasing the complexity and diversity of MAPK signalling. Presumably each MAPKKK confers responsiveness to distinct stimuli. For example, activation of ERK1/2 by growth factors depends on the MAPKKK c-Raf, but other MAPKKKs may activate ERK1/2 in response to pro-inflammatory stimuli.

## Interactions and regulation (reference wiring, genes placed by orthology)
Key: -> activation, -| inhibition, => induced expression, =| repressed expression, --- binding, -+- dissociation, ..> indirect effect, -/- lost interaction, ... state change.
3',5'-Cyclic AMP -> RAPGEF2; PRKACB/PRKACG/PRKACA
RAPGEF2 -> HRAS group (HRAS, KRAS, NRAS, RRAS, RRAS2, MRAS, 105504520 [NRAS])
HRAS group -> BRAF; RAF1; ARAF
HRAS group is linked to MAP3K1 (relation type not given)
ARAF -> MAP2K1; MAP2K2 (phosphorylation)
MAP2K2 phosphorylates MAPK1/MAPK3
MAPK1/MAPK3 --- LAMTOR3
MAPK1/MAPK3 phosphorylates MAPT/105508648 [MAPT], STMN1/105505310 [STMN1], PLA2G4C group (PLA2G4C, PLA2G4F, PLA2G4B, PLA2G4E, PLA2G4D, PLA2G4A), MKNK1/MKNK2, RPS6KA3 group (RPS6KA3, RPS6KA6, RPS6KA2, RPS6KA1), ELK1, 105523014 [ELK4] and the complex of MYC + MAX/105526262 [MAX]
LAMTOR3 --- MAP2K1; MAP2K2
MAP2K1 phosphorylates MAPK1/MAPK3
RPS6KA3 group phosphorylates ATF4
MKNK1/MKNK2 phosphorylates ATF4
RAF1 phosphorylates MAP2K1 and MAP2K2
BRAF phosphorylates MAP2K1 and MAP2K2
MAP3K1 phosphorylates CHUK/IKBKB/IKBKG, MAP2K4, MAP2K1 and MAP2K2
CHUK/IKBKB/IKBKG ..> NFKB1 group (NFKB1, NFKB2, RELA, RELB)
MAP2K4 --- MAPK8IP3; CRKL/CRK; FLNA; ARRB2/ARRB1
MAP2K4 phosphorylates MAPK8/MAPK10/MAPK9
MAPK8IP3 --- MAP3K1
MAPK8/MAPK10/MAPK9 --- MAPK8IP3; CRKL/CRK
MAPK8/MAPK10/MAPK9 phosphorylates JUN/FOS, ELK1 and TP53
MAPK8/MAPK10/MAPK9 -| NFATC1; NFATC3 (phosphorylation)
PRKACB/PRKACG/PRKACA phosphorylates RAP1A/RAP1B
RAP1A/RAP1B -> BRAF
Diacylglycerol -> PRKCA/PRKCB/PRKCG; PRKACB/PRKACG/PRKACA
PRKCA/PRKCB/PRKCG phosphorylates HRAS group and RAF1
CACNA1A group (CACNA1A, CACNA1B, CACNA1C, CACNA1D, CACNA1E, CACNA1F, CACNA1G, CACNA1H, CACNA1I, CACNA1S, CACNA2D1, CACNA2D2, CACNA2D3, CACNA2D4, CACNB1, CACNB2, CACNB3, CACNB4, CACNG1, CACNG2, CACNG3, CACNG4, CACNG5, CACNG6, CACNG7, CACNG8) is linked to RASGRF1/RASGRF2 and RASGRP1 group (RASGRP1, RASGRP2, RASGRP3, RASGRP4) via Calcium cation
RASGRP1 group -> HRAS group
RASGRF1/RASGRF2 -> HRAS group
EGF group (EGF, TGFA, EREG, AREG, FGF1, FGF2, FGF16, FGF7, FGF18, FGF9, FGF17, FGF6, FGF5, FGF10, FGF20, FGF22, FGF8, FGF19, FGF21, FGF23, NGF, BDNF, NTF3, NTF4, IGF1, IGF2, PDGFA, PDGFB, PDGFC, PDGFD, CSF1, KITLG, FLT3LG, VEGFA, VEGFB, PGF, VEGFD, VEGFC, HGF, ANGPT1, ANGPT2, ANGPT4, EFNA4, EFNA3, EFNA1, EFNA5, EFNA2, GDNF, ARTN, PSPN) -> EGFR group (EGFR, ERBB2, ERBB3, ERBB4, FGFR1, FGFR2, FGFR3, FGFR4, NGFR, NTRK1, NTRK2, INSR, IGF1R, PDGFRA, PDGFRB, CSF1R, KIT, FLT3, FLT4, KDR, MET, EPHA2, RET, 105524018 [FLT1], 105523238 [TEK])
GNA12/105522480 [GNA12]/105520803 [GNG12] -> RASA2
RASA2 -| HRAS group
SOS2/SOS1 --- GRB2
SOS2/SOS1 -> HRAS group
GRB2 --- EGFR group
NF1 -| HRAS group
RASA1 -| HRAS group
PTPRR group (PTPRR, PTPN5, PTPN7, DUSP3) -| MAPK1/MAPK3 (dephosphorylation)
DUSP1 group (DUSP1, DUSP5, DUSP2, DUSP7, DUSP8, DUSP4, DUSP16, DUSP6, DUSP9, DUSP10) -| MAPK1/MAPK3 (dephosphorylation)
HSPA8 group (HSPA8, HSPA6, HSPA1A, HSPA1L) -| MAPK8/MAPK10/MAPK9
PPP3CB group (PPP3CB, PPP3CC, PPP3CA, PPP3R2) dephosphorylates NFATC1 and NFATC3
the complex of SRF + 105523014 [ELK4] + ELK1 => FOS
SRF --- ELK1; 105523014 [ELK4]
RAC1 group (RAC1, CDC42, RAC2, RAC3, 105514391 [RAC1]) -> MAP3K1; PAK1/PAK2
PAK1/PAK2 phosphorylates MAP3K2/MAP3K3
MAP4K4 phosphorylates MAP3K1
MAP4K3 phosphorylates MAP3K1
MAP3K9/MAP3K10/MAP3K21 phosphorylates MAP2K7
MAP2K7 --- MAPK8IP3
MAP2K7 phosphorylates MAPK8/MAPK10/MAPK9
MAP3K8 phosphorylates MAP3K14, CHUK/IKBKB/IKBKG, MAP2K1 and MAP2K2
MAP3K14 ..> NFKB1 group
MAP3K14 phosphorylates CHUK/IKBKB/IKBKG
PPM1A -| MAP2K3; MAP2K6; MAP2K7; MAP2K4 (dephosphorylation)
MAP2K6 phosphorylates MAPK11 group (MAPK11, MAPK12, MAPK14, MAPK13)
MAPK11 group phosphorylates ATF2, ELK1, TP53, 105523014 [ELK4], DDIT3, MAX/105526262 [MAX], MEF2C, MAPKAPK5, MAPKAPK2/MAPKAPK3, RPS6KA5/RPS6KA4 and CDC25B
RPS6KA5/RPS6KA4 phosphorylates ATF4
MAPKAPK2/MAPKAPK3 phosphorylates ATF4
MAP2K3 phosphorylates MAPK11 group
MAPK8IP1/MAPK8IP2 --- MAPK8/MAPK10/MAPK9; MAP2K7; MAP3K11; MAP4K1
MAP4K1 phosphorylates MAP3K11
MAP3K11 --- MAPK8IP3
MAP3K11 phosphorylates MAP2K7
DUSP5 group (DUSP5, DUSP2, DUSP7, DUSP8, DUSP4, DUSP16, DUSP9, DUSP10) -| MAPK8/MAPK10/MAPK9; MAPK11 group (dephosphorylation)
MECOM -| MAPK8/MAPK10/MAPK9
TNF -> TNFRSF1A
TNFRSF1A is linked to TRADD (relation type not given)
TRADD -> TRAF2
TRADD -> CASP3 (indirect effect)
CASP3 -> STK4/STK3; PAK1/PAK2; MAP3K1
TRAF2 -> MAP4K2; MAP3K5; MAP3K1; TAB1
TAB1 -> MAP3K7
MAP3K7 phosphorylates MAP3K14, CHUK/IKBKB/IKBKG, MAP2K3, MAP2K6 and NLK
MAP3K5 phosphorylates MAP2K3 and MAP2K6
IL1A/IL1B -> IL1R1/IL1RAP
IL1R1/IL1RAP -> MYD88
MYD88 -> IRAK1/IRAK4
IRAK1/IRAK4 -> TRAF6 (indirect effect)
TRAF6 --- TAB1
FASLG -> FAS
FAS -> DAXX
DAXX -> MAP3K5
TGFB1/TGFB2/TGFB3 -> TGFBR2/TGFBR1
TGFBR2/TGFBR1 -> DAXX
Lipopolysaccharide -> CD14
CD14 ..> TAB1
MAP3K12/105519848 [MAP3K13] phosphorylates MAP2K7
MAP3K20 phosphorylates MAP2K7
MAP3K6 phosphorylates MAP2K3 and MAP2K6
AKT1/AKT2/AKT3 -| MAP3K5; MAP2K4 (phosphorylation)
PTPRR group -| MAPK8/MAPK10/MAPK9; MAPK11 group (dephosphorylation)
GADD45A/GADD45G/GADD45B -> MAP3K4
MAP3K4 -> MAP2K3; MAP2K6 (phosphorylation)
TAB2 --- TRAF6
TAB2 -> MAP3K7
ECSIT --- TRAF6
TAOK3/TAOK1/TAOK2 -> MAP2K3; MAP2K6 (phosphorylation)
PPM1B -| MAP3K7 (dephosphorylation)
PPP5C -| MAP3K5 (dephosphorylation)
MAP2K5 phosphorylates MAPK7
MAPK7 phosphorylates NR4A1

## Genes
CACNA1A (105519853): voltage-dependent P/Q-type calcium channel subunit alpha-1A [K04344]
CACNA1B (105522784): voltage-dependent N-type calcium channel subunit alpha-1B [K04849]
CACNA1C (105503912): voltage-dependent L-type calcium channel subunit alpha-1C isoform X1 [K04850]
CACNA1D (105515441): voltage-dependent L-type calcium channel subunit alpha-1D isoform X1 [K04851]
CACNA1E (105518250): voltage-dependent R-type calcium channel subunit alpha-1E isoform X1 [K04852]
CACNA1F (105514987): voltage-dependent L-type calcium channel subunit alpha-1F isoform X1 [K04853]
CACNA1G (105524626): voltage-dependent T-type calcium channel subunit alpha-1G [K04854]
CACNA1H (105526491): voltage-dependent T-type calcium channel subunit alpha-1H [K04855]
CACNA1I (105527832): voltage-dependent T-type calcium channel subunit alpha-1I [K04856]
CACNA1S (105504320): voltage-dependent L-type calcium channel subunit alpha-1S [K04857]
CACNA2D1 (105501674): voltage-dependent calcium channel subunit alpha-2/delta-1 isoform X1 [K04858]
CACNA2D2 (105509667): voltage-dependent calcium channel subunit alpha-2/delta-2 isoform X1 [K04859]
CACNA2D3 (105515471): voltage-dependent calcium channel subunit alpha-2/delta-3 [K04860]
CACNA2D4 (105503909): voltage-dependent calcium channel subunit alpha-2/delta-4 [K04861]
CACNB1 (105503132): voltage-dependent L-type calcium channel subunit beta-1 isoform X1 [K04862]
CACNB2 (105527536): voltage-dependent L-type calcium channel subunit beta-2 isoform X1 [K04863]
CACNB3 (105507647): voltage-dependent L-type calcium channel subunit beta-3 isoform X1 [K04864]
CACNB4 (105512569): voltage-dependent L-type calcium channel subunit beta-4 isoform X1 [K04865]
CACNG1 (105517038): voltage-dependent calcium channel gamma-1 subunit [K04866]
CACNG2 (105527821): voltage-dependent calcium channel gamma-2 subunit [K04867]
CACNG3 (105523449): voltage-dependent calcium channel gamma-3 subunit [K04868]
CACNG4 (105503565): voltage-dependent calcium channel gamma-4 subunit [K04869]
CACNG5 (105516254): voltage-dependent calcium channel gamma-5 subunit [K04870]
CACNG6 (105524213): voltage-dependent calcium channel gamma-6 subunit isoform X1 [K04871]
CACNG7 (105524212): voltage-dependent calcium channel gamma-7 subunit [K04872]
CACNG8 (105524215): LOW QUALITY PROTEIN: voltage-dependent calcium channel gamma-8 subunit [K04873]
PRKACB (105521806): cAMP-dependent protein kinase catalytic subunit beta isoform X1 [K04345; EC 2.7.11.11]
PRKACG (105516624): cAMP-dependent protein kinase catalytic subunit gamma [K04345; EC 2.7.11.11]
PRKACA (105519745): cAMP-dependent protein kinase catalytic subunit alpha isoform X1 [K04345; EC 2.7.11.11]
PRKCA (105503488): protein kinase C alpha type [K02677; EC 2.7.11.13]
PRKCB (105523456): protein kinase C beta type [K19662; EC 2.7.11.13]
PRKCG (105524211): protein kinase C gamma type isoform X1 [K19663; EC 2.7.11.13]
GNA12 (105522441): LOW QUALITY PROTEIN: guanine nucleotide-binding protein subunit alpha-12 [K04346]
105522480: guanine nucleotide-binding protein subunit alpha homolog [K04346]
105520803: guanine nucleotide-binding protein G(I)/G(S)/G(O) subunit gamma-12-like [K04347]
PPP3CB (105501948): serine/threonine-protein phosphatase 2B catalytic subunit beta isoform isoform X1 [K04348; EC 3.1.3.16]
PPP3CC (105510183): serine/threonine-protein phosphatase 2B catalytic subunit gamma isoform isoform X1 [K04348; EC 3.1.3.16]
PPP3CA (105512672): serine/threonine-protein phosphatase 2B catalytic subunit alpha isoform isoform X1 [K04348; EC 3.1.3.16]
PPP3R2 (105518142): calcineurin subunit B type 2 [K06268]
RASGRF1 (105509238): ras-specific guanine nucleotide-releasing factor 1 isoform X1 [K04349]
RASGRF2 (105506265): ras-specific guanine nucleotide-releasing factor 2 [K12326]
RASGRP1 (105504984): RAS guanyl-releasing protein 1 [K04350]
RASGRP2 (105512200): RAS guanyl-releasing protein 2 [K12361]
RASGRP3 (105507492): ras guanyl-releasing protein 3 [K12362]
RASGRP4 (105519212): RAS guanyl-releasing protein 4 [K12363]
RAPGEF2 (105524433): rap guanine nucleotide exchange factor 2 isoform X1 [K08018]
NF1 (105508723): neurofibromin [K08052]
RASA1 (105513383): ras GTPase-activating protein 1 isoform X1 [K04352]
RASA2 (105523397): ras GTPase-activating protein 2 [K08053]
RAP1A (105505360): ras-related protein Rap-1A isoform X1 [K04353]
RAP1B (105502654): ras-related protein Rap-1b isoform X1 [K07836]
EGF (105514419): pro-epidermal growth factor isoform X1 [K04357]
TGFA (105514084): protransforming growth factor alpha isoform X1 [K08774]
EREG (105501302): proepiregulin [K09784]
AREG (105501303): amphiregulin [K09782]
FGF1 (105510120): fibroblast growth factor 1 isoform X1 [K18496]
FGF2 (105516422): fibroblast growth factor 2 [K18497]
FGF16 (105515618): fibroblast growth factor 16 [K04358]
FGF7 (105502192): fibroblast growth factor 7 isoform X1 [K04358]
FGF18 (105515843): fibroblast growth factor 18 [K04358]
FGF9 (105523862): fibroblast growth factor 9 [K04358]
FGF17 (105510170): fibroblast growth factor 17 isoform X1 [K04358]
FGF6 (105503934): fibroblast growth factor 6 [K04358]
FGF5 (105511582): fibroblast growth factor 5 isoform X1 [K04358]
FGF10 (105525388): fibroblast growth factor 10 [K04358]
FGF20 (105506665): fibroblast growth factor 20 [K04358]
FGF22 (105527667): fibroblast growth factor 22 [K04358]
FGF8 (105507121): fibroblast growth factor 8 [K04358]
FGF19 (105512318): fibroblast growth factor 19 [K22603]
FGF21 (105514795): fibroblast growth factor 21 [K22429]
FGF23 (105503933): fibroblast growth factor 23 [K22428]
NGF (105505307): beta-nerve growth factor [K02582]
BDNF (105507710): brain-derived neurotrophic factor isoform X1 [K04355]
NTF3 (105518596): neurotrophin-3 [K04356]
NTF4 (105514785): neurotrophin-4 [K12457]
IGF1 (105506748): insulin-like growth factor I isoform X1 [K05459]
IGF2 (105503231): insulin-like growth factor II [K13769]
PDGFA (105522469): platelet-derived growth factor subunit A [K04359]
PDGFB (105527767): platelet-derived growth factor subunit B [K17386]
PDGFC (105524451): platelet-derived growth factor C [K05450]
PDGFD (105500952): platelet-derived growth factor D isoform X1 [K05450]
CSF1 (105516054): macrophage colony-stimulating factor 1 isoform X1 [K05453]
KITLG (105525591): kit ligand isoform X1 [K05461]
FLT3LG (105514768): fms-related tyrosine kinase 3 ligand isoform X1 [K05454]
VEGFA (105524898): vascular endothelial growth factor A isoform X1 [K05448]
VEGFB (105512347): vascular endothelial growth factor B [K16858]
PGF (105517147): placenta growth factor isoform X1 [K16859]
VEGFD (105523129): vascular endothelial growth factor D [K05449]
VEGFC (105524499): vascular endothelial growth factor C [K05449]
HGF (105501675): hepatocyte growth factor isoform X1 [K05460]
ANGPT1 (105503825): angiopoietin-1 isoform X1 [K05465]
ANGPT2 (105525751): angiopoietin-2 isoform X1 [K05466]
ANGPT4 (105512796): angiopoietin-4 isoform X1 [K05467]
EFNA4 (105502019): ephrin-A4 isoform X1 [K05462]
EFNA3 (105502022): ephrin-A3 [K05462]
EFNA1 (105502023): ephrin-A1 isoform X1 [K05462]
EFNA5 (105516973): ephrin-A5 [K05462]
EFNA2 (105527681): ephrin-A2 [K05462]
GDNF (105513505): glial cell line-derived neurotrophic factor isoform X1 [K05452]
ARTN (105515329): artemin [K25415]
PSPN (105512880): persephin [K25416]
EGFR (105500265): epidermal growth factor receptor [K04361; EC 2.7.10.1]
ERBB2 (105503119): receptor tyrosine-protein kinase erbB-2 isoform X1 [K05083; EC 2.7.10.1]
ERBB3 (105500614): receptor tyrosine-protein kinase erbB-3 [K05084; EC 2.7.10.1]
ERBB4 (105504791): receptor tyrosine-protein kinase erbB-4 [K05085; EC 2.7.10.1]
FGFR1 (105525157): LOW QUALITY PROTEIN: fibroblast growth factor receptor 1 [K04362; EC 2.7.10.1]
FGFR2 (105503366): fibroblast growth factor receptor 2 isoform X1 [K05093; EC 2.7.10.1]
FGFR3 (105508015): fibroblast growth factor receptor 3 isoform X1 [K05094; EC 2.7.10.1]
FGFR4 (105515122): fibroblast growth factor receptor 4 [K05095; EC 2.7.10.1]
NGFR (105524594): tumor necrosis factor receptor superfamily member 16 isoform X1 [K02583]
NTRK1 (105502088): high affinity nerve growth factor receptor isoform X1 [K03176; EC 2.7.10.1]
NTRK2 (105514498): BDNF/NT-3 growth factors receptor isoform X1 [K04360; EC 2.7.10.1]
INSR (105512899): insulin receptor isoform X1 [K04527; EC 2.7.10.1]
IGF1R (105523056): insulin-like growth factor 1 receptor [K05087; EC 2.7.10.1]
PDGFRA (105523780): platelet-derived growth factor receptor alpha isoform X1 [K04363; EC 2.7.10.1]
PDGFRB (105504227): platelet-derived growth factor receptor beta isoform X1 [K05089; EC 2.7.10.1]
CSF1R (105504224): macrophage colony-stimulating factor 1 receptor [K05090; EC 2.7.10.1]
KIT (105525907): mast/stem cell growth factor receptor Kit isoform X1 [K05091; EC 2.7.10.1]
FLT3 (105523475): receptor-type tyrosine-protein kinase FLT3 isoform X1 [K05092; EC 2.7.10.1]
105524018: vascular endothelial growth factor receptor 1 [K05096; EC 2.7.10.1]
FLT4 (105518645): vascular endothelial growth factor receptor 3 isoform X1 [K05097; EC 2.7.10.1]
KDR (105525909): vascular endothelial growth factor receptor 2 [K05098; EC 2.7.10.1]
MET (105508514): hepatocyte growth factor receptor [K05099; EC 2.7.10.1]
105523238: angiopoietin-1 receptor [K05121; EC 2.7.10.1]
EPHA2 (105510220): ephrin type-A receptor 2 [K05103; EC 2.7.10.1]
RET (105520189): proto-oncogene tyrosine-protein kinase receptor Ret [K05126; EC 2.7.10.1]
GRB2 (105513930): growth factor receptor-bound protein 2 [K04364]
SOS2 (105522392): son of sevenless homolog 2 isoform X1 [K03099]
SOS1 (105507449): son of sevenless homolog 1 [K03099]
HRAS (105503192): GTPase HRas isoform X1 [K02833]
KRAS (105515217): GTPase KRas isoform X1 [K07827]
105504520: GTPase NRas [K07828]
NRAS (105505387): GTPase NRas [K07828]
RRAS (105514862): ras-related protein R-Ras [K07829]
RRAS2 (105520521): ras-related protein R-Ras2 [K07830]
MRAS (105523340): ras-related protein M-Ras isoform X1 [K07831]
ARAF (105509473): serine/threonine-protein kinase A-Raf [K08845; EC 2.7.11.1]
BRAF (105511179): serine/threonine-protein kinase B-raf [K04365; EC 2.7.11.1]
RAF1 (105519101): RAF proto-oncogene serine/threonine-protein kinase isoform X1 [K04366; EC 2.7.11.1]
MAP2K1 (105510526): dual specificity mitogen-activated protein kinase kinase 1 [K04368; EC 2.7.12.2]
MAP2K2 (105512832): dual specificity mitogen-activated protein kinase kinase 2 [K04369; EC 2.7.12.2]
LAMTOR3 (105512665): ragulator complex protein LAMTOR3 [K04370]
MAPK1 (105515489): mitogen-activated protein kinase 1 [K04371; EC 2.7.11.24]
MAPK3 (105505634): mitogen-activated protein kinase 3 isoform X1 [K04371; EC 2.7.11.24]
MKNK1 (105515141): MAP kinase-interacting serine/threonine-protein kinase 1 isoform X1 [K04372; EC 2.7.11.1]
MKNK2 (105527694): MAP kinase-interacting serine/threonine-protein kinase 2 [K04372; EC 2.7.11.1]
RPS6KA3 (105510419): ribosomal protein S6 kinase alpha-3 isoform X1 [K04373; EC 2.7.11.1]
RPS6KA6 (105519558): ribosomal protein S6 kinase alpha-6 isoform X1 [K04373; EC 2.7.11.1]
RPS6KA2 (105506706): ribosomal protein S6 kinase alpha-2 isoform X1 [K04373; EC 2.7.11.1]
RPS6KA1 (105521370): ribosomal protein S6 kinase alpha-1 [K04373; EC 2.7.11.1]
ATF4 (105527761): cyclic AMP-dependent transcription factor ATF-4 isoform X1 [K04374]
ELK1 (105509476): ETS domain-containing protein Elk-1 isoform X1 [K04375]
105523014: uncharacterized protein LOC105523014 isoform X1 [K04376]
MYC (105509076): myc proto-oncogene protein [K04377]
SRF (105524920): serum response factor [K04378]
FOS (105517139): proto-oncogene c-Fos isoform X1 [K04379]
105508648: microtubule-associated protein tau isoform X1 [K04380]
MAPT (105520290): microtubule-associated protein tau [K04380]
105505310: LOW QUALITY PROTEIN: stathmin-like [K04381]
STMN1 (105521462): stathmin [K04381]
PLA2G4C (105514894): cytosolic phospholipase A2 gamma [K16342; EC 3.1.1.4]
PLA2G4F (105511116): cytosolic phospholipase A2 zeta [K16342; EC 3.1.1.4]
PLA2G4B (105525430): cytosolic phospholipase A2 beta [K16342; EC 3.1.1.4]
PLA2G4E (105525434): cytosolic phospholipase A2 epsilon [K16342; EC 3.1.1.4]
PLA2G4D (105525436): cytosolic phospholipase A2 delta [K16342; EC 3.1.1.4]
PLA2G4A (105506150): cytosolic phospholipase A2 isoform X1 [K16342; EC 3.1.1.4]
TNF (105513728): tumor necrosis factor [K03156]
IL1A (105519633): interleukin-1 alpha [K04383]
IL1B (105519632): interleukin-1 beta isoform X1 [K04519]
TGFB1 (105507882): transforming growth factor beta-1 [K13375]
TGFB2 (105502787): transforming growth factor beta-2 isoform X1 [K13376]
TGFB3 (105517128): transforming growth factor beta-3 [K13377]
TNFRSF1A (105518659): tumor necrosis factor receptor superfamily member 1A [K03158]
IL1R1 (105522167): interleukin-1 receptor type 1 [K04386]
IL1RAP (105525839): interleukin-1 receptor accessory protein isoform X1 [K04723]
TGFBR1 (105509956): TGF-beta receptor type-1 [K04674; EC 2.7.11.30]
TGFBR2 (105525773): TGF-beta receptor type-2 isoform X1 [K04388; EC 2.7.11.30]
FASLG (105526354): tumor necrosis factor ligand superfamily member 6 isoform X1 [K04389]
FAS (105515921): tumor necrosis factor receptor superfamily member 6 isoform X1 [K04390]
CD14 (105510062): monocyte differentiation antigen CD14 isoform X1 [K04391]
RAC1 (105506322): ras-related C3 botulinum toxin substrate 1 [K04392]
105514391: ras-related C3 botulinum toxin substrate 1-like [K04392]
RAC2 (105527808): ras-related C3 botulinum toxin substrate 2 [K07860]
RAC3 (105527815): ras-related C3 botulinum toxin substrate 3 isoform X1 [K07861]
CDC42 (105505977): cell division control protein 42 homolog isoform X1 [K04393]
TRADD (105504584): tumor necrosis factor receptor type 1-associated DEATH domain protein [K03171]
CASP3 (105524344): caspase-3 [K02187; EC 3.4.22.56]
TRAF2 (105522700): TNF receptor-associated factor 2 isoform X1 [K03173; EC 2.3.2.27]
DAXX (105514226): death domain-associated protein 6 [K02308]
MYD88 (105519819): myeloid differentiation primary response protein MyD88 isoform X1 [K04729]
IRAK1 (105521650): interleukin-1 receptor-associated kinase 1 [K04730; EC 2.7.11.1]
IRAK4 (105507588): interleukin-1 receptor-associated kinase 4 [K04733; EC 2.7.11.1]
TRAF6 (105510802): TNF receptor-associated factor 6 [K03175; EC 2.3.2.27]
GADD45A (105508083): growth arrest and DNA damage-inducible protein GADD45 alpha isoform X1 [K04402]
GADD45G (105516011): growth arrest and DNA damage-inducible protein GADD45 gamma [K04402]
GADD45B (105527649): growth arrest and DNA damage-inducible protein GADD45 beta isoform X1 [K04402]
TAB1 (105527764): TGF-beta-activated kinase 1 and MAP3K7-binding protein 1 isoform X1 [K04403]
TAB2 (105515555): TGF-beta-activated kinase 1 and MAP3K7-binding protein 2 [K04404]
ECSIT (105520832): evolutionarily conserved signaling intermediate in Toll pathway, mitochondrial isoform X1 [K04405]
MAP4K3 (105507444): mitogen-activated protein kinase kinase kinase kinase 3 isoform X1 [K04406; EC 2.7.11.1]
MAP4K4 (105522164): mitogen-activated protein kinase kinase kinase kinase 4 isoform X1 [K04407; EC 2.7.11.1]
MAP4K1 (105519131): LOW QUALITY PROTEIN: mitogen-activated protein kinase kinase kinase kinase 1 [K04408; EC 2.7.11.1]
PAK1 (105509629): serine/threonine-protein kinase PAK 1 isoform X1 [K04409; EC 2.7.11.1]
PAK2 (105525510): serine/threonine-protein kinase PAK 2 [K04410; EC 2.7.11.1]
STK4 (105502454): serine/threonine-protein kinase 4 isoform X1 [K04411]
STK3 (105519405): serine/threonine-protein kinase 3 [K04412]
MAP4K2 (105512343): mitogen-activated protein kinase kinase kinase kinase 2 [K04414; EC 2.7.11.1]
MAP3K8 (105521962): mitogen-activated protein kinase kinase kinase 8 [K04415; EC 2.7.11.25]
MAP3K1 (105512468): mitogen-activated protein kinase kinase kinase 1 [K04416; EC 2.7.11.25]
MAP3K11 (105512159): mitogen-activated protein kinase kinase kinase 11 [K04419; EC 2.7.11.25]
MAP3K2 (105511521): mitogen-activated protein kinase kinase kinase 2 [K04420; EC 2.7.11.25]
MAP3K3 (105515973): mitogen-activated protein kinase kinase kinase 3 isoform X1 [K04421; EC 2.7.11.25]
MAP3K9 (105517204): mitogen-activated protein kinase kinase kinase 9 isoform X1 [K04417; EC 2.7.11.25]
MAP3K10 (105519235): mitogen-activated protein kinase kinase kinase 10 [K04418; EC 2.7.11.25]
MAP3K21 (105507286): mitogen-activated protein kinase kinase kinase MLK4 [K17534; EC 2.7.11.25]
MAP3K12 (105503568): mitogen-activated protein kinase kinase kinase 12 isoform X1 [K04423; EC 2.7.11.25]
105519848: mitogen-activated protein kinase kinase kinase 13 [K04422; EC 2.7.11.25]
MAP3K20 (105514544): mitogen-activated protein kinase kinase kinase MLT isoform X1 [K04424; EC 2.7.11.25]
MAP3K6 (105521349): mitogen-activated protein kinase kinase kinase 6 isoform X1 [K04425; EC 2.7.11.25]
MAP3K5 (105526172): mitogen-activated protein kinase kinase kinase 5 [K04426; EC 2.7.11.25]
MAP3K7 (105511739): mitogen-activated protein kinase kinase kinase 7 isoform X1 [K04427; EC 2.7.11.25]
MAP3K4 (105506725): mitogen-activated protein kinase kinase kinase 4 isoform X1 [K04428; EC 2.7.11.25]
TAOK3 (105502302): serine/threonine-protein kinase TAO3 isoform X1 [K04429; EC 2.7.11.1]
TAOK1 (105510884): serine/threonine-protein kinase TAO1 [K04429; EC 2.7.11.1]
TAOK2 (105505645): serine/threonine-protein kinase TAO2 isoform X1 [K04429; EC 2.7.11.1]
MAP2K4 (105505414): dual specificity mitogen-activated protein kinase kinase 4 isoform X1 [K04430; EC 2.7.12.2]
MAP2K7 (105512966): dual specificity mitogen-activated protein kinase kinase 7 [K04431; EC 2.7.12.2]
MAP2K3 (105526517): dual specificity mitogen-activated protein kinase kinase 3 isoform X1 [K04432; EC 2.7.12.2]
MAP2K6 (105505905): dual specificity mitogen-activated protein kinase kinase 6 [K04433; EC 2.7.12.2]
MAPK8IP1 (105527105): C-Jun-amino-terminal kinase-interacting protein 1 [K04434]
MAPK8IP2 (105512004): C-Jun-amino-terminal kinase-interacting protein 2 [K04435]
MAPK8IP3 (105522869): C-Jun-amino-terminal kinase-interacting protein 3 isoform X1 [K04436]
FLNA (105521639): filamin-A isoform X1 [K04437]
CRKL (105515479): crk-like protein [K04438]
CRK (105521621): adapter molecule crk isoform X1 [K04438]
ARRB2 (105523666): beta-arrestin-2 [K04439]
ARRB1 (105511822): beta-arrestin-1 [K04439]
MAPK8 (105517705): mitogen-activated protein kinase 8 [K04440; EC 2.7.11.24]
MAPK10 (105518701): mitogen-activated protein kinase 10 isoform X1 [K04440; EC 2.7.11.24]
MAPK9 (105519528): mitogen-activated protein kinase 9 isoform X1 [K04440; EC 2.7.11.24]
MAPK11 (105511987): mitogen-activated protein kinase 11 [K04441; EC 2.7.11.24]
MAPK12 (105512012): mitogen-activated protein kinase 12 [K04441; EC 2.7.11.24]
MAPK14 (105514175): mitogen-activated protein kinase 14 isoform X1 [K04441; EC 2.7.11.24]
MAPK13 (105514260): mitogen-activated protein kinase 13 [K04441; EC 2.7.11.24]
MAPKAPK5 (105507937): MAP kinase-activated protein kinase 5 isoform X1 [K04442; EC 2.7.11.1]
MAPKAPK2 (105509458): MAP kinase-activated protein kinase 2 [K04443; EC 2.7.11.1]
MAPKAPK3 (105509657): MAP kinase-activated protein kinase 3 [K04444; EC 2.7.11.1]
RPS6KA5 (105517048): ribosomal protein S6 kinase alpha-5 isoform X1 [K04445; EC 2.7.11.1]
RPS6KA4 (105512206): ribosomal protein S6 kinase alpha-4 [K16510; EC 2.7.11.1]
CDC25B (105512729): M-phase inducer phosphatase 2 isoform X1 [K05866; EC 3.1.3.48]
NFATC1 (105506313): nuclear factor of activated T-cells, cytoplasmic 1 [K04446]
NFATC3 (105504622): nuclear factor of activated T-cells, cytoplasmic 3 [K17333]
JUN (105511418): transcription factor AP-1 [K04448]
ATF2 (105513158): cyclic AMP-dependent transcription factor ATF-2 isoform X1 [K04450]
TP53 (105523626): cellular tumor antigen p53 isoform X1 [K04451]
DDIT3 (105500505): DNA damage-inducible transcript 3 protein isoform X1 [K04452]
MAX (105517267): protein max isoform X1 [K04453]
105526262: LOW QUALITY PROTEIN: protein max-like [K04453]
MEF2C (105513391): myocyte-specific enhancer factor 2C isoform X1 [K04454]
AKT1 (105518411): RAC-alpha serine/threonine-protein kinase isoform X1 [K04456; EC 2.7.11.1]
AKT2 (105519178): RAC-beta serine/threonine-protein kinase [K04456; EC 2.7.11.1]
AKT3 (105521497): RAC-gamma serine/threonine-protein kinase isoform X1 [K04456; EC 2.7.11.1]
PPM1A (105526041): protein phosphatase 1A isoform X1 [K04457; EC 3.1.3.16]
PTPRR (105502684): receptor-type tyrosine-protein phosphatase R isoform X1 [K04458; EC 3.1.3.48]
PTPN5 (105508595): tyrosine-protein phosphatase non-receptor type 5 isoform X1 [K18018; EC 3.1.3.48]
PTPN7 (105504338): tyrosine-protein phosphatase non-receptor type 7 isoform X1 [K18019; EC 3.1.3.48]
DUSP1 (105515851): dual specificity protein phosphatase 1 isoform X1 [K21278; EC 3.1.3.16, 3.1.3.48]
DUSP5 (105501832): dual specificity protein phosphatase 5 [K04459; EC 3.1.3.16, 3.1.3.48]
DUSP2 (105522205): dual specificity protein phosphatase 2 [K04459; EC 3.1.3.16, 3.1.3.48]
DUSP7 (105523819): dual specificity protein phosphatase 7 [K04459; EC 3.1.3.16, 3.1.3.48]
DUSP8 (105503288): dual specificity protein phosphatase 8 [K04459; EC 3.1.3.16, 3.1.3.48]
DUSP4 (105513640): dual specificity protein phosphatase 4 isoform X1 [K04459; EC 3.1.3.16, 3.1.3.48]
DUSP16 (105520218): dual specificity protein phosphatase 16 [K04459; EC 3.1.3.16, 3.1.3.48]
DUSP6 (105505613): dual specificity protein phosphatase 6 isoform X1 [K21946; EC 3.1.3.16, 3.1.3.48]
DUSP9 (105521617): dual specificity protein phosphatase 9 [K18498; EC 3.1.3.16, 3.1.3.48]
DUSP10 (105502807): dual specificity protein phosphatase 10 [K20216; EC 3.1.3.16, 3.1.3.48]
DUSP3 (105510346): dual specificity protein phosphatase 3 [K17614; EC 3.1.3.16, 3.1.3.48]
PPP5C (105526859): serine/threonine-protein phosphatase 5 isoform X1 [K04460; EC 3.1.3.16]
PPM1B (105507522): protein phosphatase 1B [K04461; EC 3.1.3.16]
HSPA8 (105501155): heat shock cognate 71 kDa protein isoform X1 [K03283]
HSPA6 (105519603): LOW QUALITY PROTEIN: heat shock 70 kDa protein 6 [K03283]
HSPA1A (105513758): heat shock 70 kDa protein 1A/1B isoform X1 [K03283]
HSPA1L (105513759): heat shock 70 kDa protein 1-like [K03283]
MECOM (105516737): MDS1 and EVI1 complex locus protein EVI1 isoform X1 [K04462; EC 2.1.1.367]
MAP2K5 (105510517): dual specificity mitogen-activated protein kinase kinase 5 isoform X1 [K04463; EC 2.7.12.2]
MAPK7 (105521000): mitogen-activated protein kinase 7 [K04464; EC 2.7.11.24]
NR4A1 (105503620): nuclear receptor subfamily 4 group A member 1 [K04465]
MAP3K14 (105510391): mitogen-activated protein kinase kinase kinase 14 [K04466; EC 2.7.11.25]
CHUK (105507149): inhibitor of nuclear factor kappa-B kinase subunit alpha [K04467; EC 2.7.11.10]
IKBKB (105525125): inhibitor of nuclear factor kappa-B kinase subunit beta isoform X1 [K07209; EC 2.7.11.10]
IKBKG (105527033): NF-kappa-B essential modulator [K07210]
NLK (105510815): serine/threonine-protein kinase NLK [K04468; EC 2.7.11.24]
NFKB1 (105512675): nuclear factor NF-kappa-B p105 subunit [K02580]
NFKB2 (105507106): nuclear factor NF-kappa-B p100 subunit isoform X1 [K04469]
RELA (105512156): transcription factor p65 [K04735]
RELB (105526900): transcription factor RelB [K09253]

## Compounds on the reference map, across all species
Calcium cation; Diacylglycerol; Lipopolysaccharide; 3',5'-Cyclic AMP; D-myo-Inositol 1,4,5-trisphosphate

## Related pathways
Phosphatidylinositol signaling system; Cell cycle; p53 signaling pathway; Apoptosis; Wnt signaling pathway; TNF signaling pathway
